A KEGG organism pathway
Organism: Paenibacillus azoreducens (Prokaryotes > Bacteria > Bacilli > Paenibacillus)
Genes are placed on KEGG's reference pathway by orthology. The organism may not use every step.
Only part of this genome's gene assignments is listed here.

Reactions:
  2-Dehydro-3-deoxy-D-arabino-heptonate 7-phosphate => 3-Dehydroquinate. 2-Dehydro-3-deoxy-D-arabino-heptonate 7-phosphate <=> 3-Dehydroquinate + Orthophosphate (R03083, EC 4.2.3.4). Catalysed by 3-dehydroquinate synthase: aroB (PAJ34TS1_23880).
  Phenylpyruvate <=> L-Phenylalanine. L-Phenylalanine + 2-Oxoglutarate <=> Phenylpyruvate + L-Glutamate (R00694, EC 2.6.1.9). Catalysed by histidinol-phosphate aminotransferase: hisC (PAJ34TS1_23960).
  3-(4-Hydroxyphenyl)pyruvate <=> L-Tyrosine. L-Tyrosine + 2-Oxoglutarate <=> 3-(4-Hydroxyphenyl)pyruvate + L-Glutamate (R00734, EC 2.6.1.9). Catalysed by histidinol-phosphate aminotransferase: hisC.

This pathway is Phenylalanine, tyrosine and tryptophan biosynthesis - Paenibacillus azoreducens.
KEGG pathway pazr00400
Class: Metabolism > Amino acid metabolism
